Urate degradation in Columbina picui

Class: Purine metabolism. Proteins placed by automatic annotation (unreviewed entries).

Sub-pathway: (S)-allantoin from urate
Step 1 of 3: factor independent urate hydroxylase (EC 1.7.3.3). Genes: Uox (COLPIC_R01575, A0A7K4RKZ4)
  urate + O2 + H2O = 5-hydroxyisourate + H2O2 [RHEA:21368]
